# Taurine and hypotaurine metabolism - Rivularia sp. PCC 7116
KEGG pathway riv00430
Organism: Rivularia sp. PCC 7116 (Prokaryotes > Bacteria > Cyanobacteriota > Rivularia)
Derived from the reference map by orthology, which does not show that the pathway is active here.
Class: Metabolism > Metabolism of other amino acids

## Reactions
* Acetyl phosphate <=> Acetate. ATP + Acetate <=> ADP + Acetyl phosphate (R00315, EC 2.7.2.1). Catalysed by acetate kinase: Riv7116_3089.
* Taurine => 5-L-Glutamyl-taurine. (5-L-Glutamyl)-peptide + Taurine <=> Peptide + 5-L-Glutamyl-taurine (R01687, EC 2.3.2.2). Catalysed by gamma-glutamyltranspeptidase / glutathione hydrolase: Riv7116_5749.
* L-Alanine <=> Pyruvate. L-Alanine + NAD+ + H2O <=> Pyruvate + Ammonia + NADH + H+ (R00396, EC 1.4.1.1). Catalysed by alanine dehydrogenase: Riv7116_5974.
